Molybdopterin biosynthesis in Brassica oleracea var. oleracea

Class: Cofactor biosynthesis. Proteins placed by automatic annotation (unreviewed entries).

Member: molybdopterin synthase (EC 2.8.1.12). Genes: Bo4g194620 (A0A0D3C649)
  2 [molybdopterin-synthase sulfur-carrier protein]-C-terminal-Gly-aminoethanethioate + cyclic pyranopterin phosphate + H2O = molybdopterin + 2 [molybdopterin-synthase sulfur-carrier protein]-C-terminal Gly-Gly + 2 H(+) [RHEA:26333]
Member: molybdopterin-synthase adenylyltransferase (EC 2.7.7.80); molybdopterin synthase sulfurtransferase (EC 2.8.1.11). Genes: MOCS3 (A0A0D3AM08)
  [molybdopterin-synthase sulfur-carrier protein]-C-terminal Gly-Gly + ATP + H(+) = [molybdopterin-synthase sulfur-carrier protein]-C-terminal Gly-Gly-AMP + diphosphate [RHEA:43616]
  [molybdopterin-synthase sulfur-carrier protein]-C-terminal Gly-Gly-AMP + S-sulfanyl-L-cysteinyl-[cysteine desulfurase] + AH2 = [molybdopterin-synthase sulfur-carrier protein]-C-terminal-Gly-aminoethanethioate + L-cysteinyl-[cysteine desulfurase] + A + AMP + 2 H(+) [RHEA:48612]
Member: GTP 3',8-cyclase (EC 4.1.99.22). Genes: Bo3g026500 (A0A0D3B4H2)
  GTP + AH2 + S-adenosyl-L-methionine = (8S)-3',8-cyclo-7,8-dihydroguanosine 5'-triphosphate + 5'-deoxyadenosine + L-methionine + A + H(+) [RHEA:49576]
Member: cyclic pyranopterin monophosphate synthase (EC 4.6.1.17). Genes: Bo8g117820 (A0A0D3DZD6)
  (8S)-3',8-cyclo-7,8-dihydroguanosine 5'-triphosphate = cyclic pyranopterin phosphate + diphosphate [RHEA:49580]
Other members. Genes: Bo9g088130 (A0A0D3E8V9)
